Organism: Corynebacterium stationis. Proteins placed by automatic annotation (unreviewed entries).

Member: glycerol-3-phosphate dehydrogenase [NAD(P)(+)] (EC 1.1.1.94); glycerol-3-phosphate dehydrogenase (NAD(+)) (EC 1.1.1.8). Genes: gpsA (AYJ05_10235, A0A0X8VF61)
  sn-glycerol 3-phosphate + NAD(+) = dihydroxyacetone phosphate + NADH + H(+) [RHEA:11092]
  sn-glycerol 3-phosphate + NADP(+) = dihydroxyacetone phosphate + NADPH + H(+) [RHEA:11096]

Pathway: glycerophospholipid metabolism (membrane lipid metabolism) in Corynebacterium stationis.
